One subsystem of Path2Models BMID000000141088, a genome-scale metabolic model of Caenorhabditis briggsae: 22 reactions and 30 genes.
The model assigns no subsystems; reactions are grouped by the KEGG pathway of their KEGG reaction, so a group may be only a fragment of its pathway. Arrows are two-way because the pipeline did not curate directions.

1. N-acylsphingosine amidohydrolase, EC 3.5.1.23
   H2O + N-acyl-sphinganine ⇌ sphinganine + fatty acid anion  (intracellular)
   Genes: CBG00863 or CBG15381

2. Phytoceramide amidohydrolase, EC 3.5.1.23
   H2O + N-acyl-4-hydroxysphinganine ⇌ fatty acid anion + 4-hydroxysphinganine  (intracellular)
   Genes: CBG00863 or CBG15381

3. N-Acylsphingosine amidohydrolase, EC 3.5.1.23
   N-acylsphingosine + H2O ⇌ sphingosine(1+) + fatty acid anion  (intracellular)
   Genes: CBG00863 or CBG15381 or CBG18997

4. acyl-CoA:sphingosine N-acyltransferase, EC 2.3.1.24
   H(+) + N-acylsphingosine + CoA ⇌ sphingosine(1+) + acyl-CoA  (intracellular)
   Genes: CBG13635 or CBG14524 or CBG15635

5. acyl-CoA:sphingosine N-acyltransferase, EC 2.3.1.24
   H(+) + CoA + N-acyl-sphinganine ⇌ sphinganine + acyl-CoA  (intracellular)
   Genes: CBG13635 or CBG14524 or CBG15635

6. acyl-CoA: phytosphingosine N-acyltransferase, EC 2.3.1.24
   CoA + N-acyl-4-hydroxysphinganine ⇌ acyl-CoA + 4-hydroxysphinganine  (intracellular)
   Genes: CBG00863 or CBG15381

7. 3-sn-phosphatidate phosphohydrolase, EC 3.1.3.-, 3.1.3.4
   H2O + (2S,3R)-2-azaniumyl-3-hydroxyoctadecyl phosphate ⇌ sphinganine + phosphate  (intracellular)
   Genes: CBG18435

8. Sphinganine:NADP+ 3-oxidoreductase, EC 1.1.1.102
   H(+) + 3-dehydro-D-sphinganine + NADPH ⇌ sphinganine + NADP(+)  (intracellular)
   Genes: CBG08294

9. 3-sn-phosphatidate phosphohydrolase, EC 3.1.3.-, 3.1.3.4
   H2O + sphingosine 1-phosphate ⇌ sphingosine(1+) + phosphate  (intracellular)
   Genes: CBG18435

10. R06519, EC 1.14.-.-
   AH2 + dioxygen + N-acyl-sphinganine ⇌ N-acylsphingosine + 2 H2O + an oxidized electron acceptor  (intracellular)
   Genes: CBG05940 or CBG08757

11. Sphingomyelin cholinephosphohydrolase, EC 3.1.4.12, 3.1.4.3
   H2O + N-acyl-sphingosylphosphocholine ⇌ H(+) + N-acylsphingosine + choline phosphate  (intracellular)
   Genes: CBG01606 or CBG11183 or CBG12510 or CBG17365 or CBG23668 or CBG06147 or CBG08086 or CBG11695

12. ATP:ceramide 1-phosphotransferase, EC 2.7.1.138
   H(+) + ADP + ceramide phosphate ⇌ N-acylsphingosine + ATP  (intracellular)
   Genes: CBG12724

13. 3-sn-phosphatidate phosphohydrolase, EC 3.1.3.-, 3.1.3.4
   H2O + ceramide phosphate ⇌ N-acylsphingosine + phosphate  (intracellular)
   Genes: CBG18435

14. D-Glucosyl-N-acylsphingosine glucohydrolase, EC 3.2.1.45, 3.2.1.62
   H2O + beta-D-glucosyl-(1<->1)-ceramide ⇌ N-acylsphingosine + D-glucopyranose  (intracellular)
   Genes: CBG00434 or CBG17050 or CBG17056 or CBG19964 or CBG02537

15. UDP-glucose:N-acylsphingosine D-glucosyltransferase, EC 2.4.1.80
   H(+) + UDP + beta-D-glucosyl-(1<->1)-ceramide ⇌ N-acylsphingosine + UDP-D-glucose(2-)  (intracellular)
   Genes: CBG02537 or CBG00434 or CBG17050 or CBG17056 or CBG19964

16. ceramide:phosphatidylcholine cholinephosphotransferase, EC 2.7.8.27, 2.7.8.3
   N-acylsphingosine + a 1,2-diacyl-sn-glycero-3-phosphocholine ⇌ N-acyl-sphingosylphosphocholine + 1,2-diacyl-sn-glycerol  (intracellular)
   Genes: CBG06147 or CBG08086 or CBG11695 or CBG01606 or CBG11183 or CBG12510 or CBG17365 or CBG23668

17. CDP-choline:N-acylsphingosine cholinephosphotransferase, EC 2.7.8.3
   H(+) + CMP + N-acyl-sphingosylphosphocholine ⇌ N-acylsphingosine + CDP-choline(1-)  (intracellular)
   Genes: CBG01606 or CBG06147 or CBG08086 or CBG11183 or CBG11695 or CBG12510 or CBG17365 or CBG23668

18. Palmitoyl-CoA:L-serine C-palmitoyltransferase (decarboxylating), EC 2.3.1.50
   H(+) + L-serine + palmitoyl-CoA ⇌ CoA + CO(2) + 3-dehydro-D-sphinganine  (intracellular)
   Genes: CBG06999 or CBG11388 or CBG11447

19. R06099, EC 3.2.1.23
   H2O + lactosyl-N-acylsphingosine ⇌ beta-D-glucosyl-(1<->1)-ceramide + D-galactopyranose  (intracellular)
   Genes: CBG23139

20. UDP-galactose:beta-D-glucosyl-(1<->1)-ceramide beta-1,4-galactosyltransferase, EC 2.4.1.274, 2.4.1.275
   H(+) + UDP + lactosyl-N-acylsphingosine ⇌ beta-D-glucosyl-(1<->1)-ceramide + UDP-alpha-D-galactose  (intracellular)
   Genes: CBG23139

21. Sphinganine-1-phosphate pamlmitaldehyde-lyase, EC 4.1.2.27
   (2S,3R)-2-azaniumyl-3-hydroxyoctadecyl phosphate ⇌ phosphoethanolamine + hexadecanal  (intracellular)
   Genes: CBG10544 or CBG19207

22. sphingosine-1-phosphate palmitaldehyde-lyase (phosphoethanolamine-forming), EC 4.1.2.-, 4.1.2.27
   trans-hexadec-2-enal + phosphoethanolamine ⇌ sphingosine 1-phosphate  (intracellular)
   Genes: CBG10544 or CBG19207

Genes: CBG00863, CBG15381, CBG13635, CBG14524, CBG15635, CBG05940, CBG08757, CBG01606, CBG11183, CBG12510, CBG17365, CBG23668, CBG06147, CBG08086, CBG11695, CBG12724, CBG18435, CBG06999, CBG11388, CBG11447, CBG08294, CBG23139, CBG00434, CBG17050, CBG17056, CBG19964, CBG02537, CBG18997, CBG10544, CBG19207

Subsystem: Sphingolipid metabolism